Organism: Spirodela polyrhiza
Source: MapMan bin assignment (MapMan store resource 545)

Genes assigned to this bin (3):
- spipo2g0056400
- spipo2g0056500
- spipo2g0056600

MapMan bin: External stimuli response > symbiont > common symbiotic signalling pathway (CSSP) > calcium cation channel (DMI1/Pollux/Castor)
Identifier: 26.10.1.4
Parent bin: External stimuli response > symbiont > common symbiotic signalling pathway (CSSP)
